# Coenzyme metabolism > phylloquinone biosynthesis > isochorismate synthase (ICS)

Organism: Erigeron canadensis
Source: MapMan bin assignment (PLAZA 5.0)

Genes assigned to this bin (1):
- ECA247G0496

Identifier: 7.14.2
Parent bin: Coenzyme metabolism > phylloquinone biosynthesis
